EMBL GEMs Nitratireductor soli ZZ 1: Transport
Organism: Nitratireductor soli ZZ 1
64 reactions and 86 genes.
The model file names no subsystems; reactions are grouped by the subsystem or pathway that their identifiers have in BiGG, VMH, KEGG or MetaCyc, so a group may be only a fragment of its pathway.

1. 2 Phosphoglycolate transport inout via proton symport
   H+ [extracellular space] + 2-Phosphoglycolate [extracellular space] <=> 2-Phosphoglycolate [cytosol] + H+ [cytosol]

2. 3  AMP transport inout via proton symport
   3'-AMP [extracellular space] + H+ [extracellular space] <=> H+ [cytosol] + 3'-AMP [cytosol]

3. 3  CMP transport in via proton symport
   3'-cmp [extracellular space] + H+ [extracellular space] <=> H+ [cytosol] + 3'-cmp [cytosol]

4. Guanosine 3  phsophate transport inout via proton symport
   3'-GMP [extracellular space] + H+ [extracellular space] <=> H+ [cytosol] + 3'-GMP [cytosol]

5. 3  UMP transport in via proton symport
   3'-UMP [extracellular space] + H+ [extracellular space] <=> H+ [cytosol] + 3'-UMP [cytosol]

6. N acetyl D mannosamine proton symport
   N-Acetyl-D-mannosamine [extracellular space] + H+ [extracellular space] => N-Acetyl-D-mannosamine [cytosol] + H+ [cytosol]

7. L-alanine transport via ABC system
   ATP [cytosol] + H2O [cytosol] + L-Alanine [extracellular space] => ADP [cytosol] + L-Alanine [cytosol] + H+ [cytosol] + Phosphate [cytosol]
   Genes: WP_048646467.1 and WP_048646468.1 and WP_048646469.1 and WP_048646470.1 and WP_048646637.1

8. L-arabinose transport via ABC system, EC 3.6.3.17
   ATP [cytosol] + H2O [cytosol] + L-Arabinose [extracellular space] => ADP [cytosol] + L-Arabinose [cytosol] + H+ [cytosol] + Phosphate [cytosol]
   Genes: WP_048645718.1 and WP_048646368.1 and WP_087587071.1

9. L-arabinose transport via proton symport
   L-Arabinose [extracellular space] + H+ [extracellular space] <=> L-Arabinose [cytosol] + H+ [cytosol]
   Genes: WP_048648930.1

10. Calcium transport inout via proton antiporter
   Calcium [cytosol] + H+ [extracellular space] <=> H+ [cytosol] + Calcium [extracellular space]
   Genes: WP_048648667.1

11. Cadminum transport out via antiport
   Cadmium [cytosol] + H+ [extracellular space] + Potassium [extracellular space] => H+ [cytosol] + Potassium [cytosol] + Cadmium [extracellular space]

12. Citrate transport in via Ni complex
   Citrate [extracellular space] + H+ [extracellular space] + Nickel [extracellular space] => Citrate [cytosol] + H+ [cytosol] + Nickel [cytosol]

13. Chromate transport out via proton antiport
   H+ [extracellular space] + Chromate [cytosol] => H+ [cytosol] + Chromate [extracellular space]
   Genes: WP_048646014.1

14. Cytosine transport in via proton symport
   Cytosine [extracellular space] + H+ [extracellular space] => Cytosine [cytosol] + H+ [cytosol]
   Genes: WP_048646426.1

15. Copper export via ATPase, EC 3.6.3.4
   ATP [cytosol] + Cu2+ [cytosol] + H2O [cytosol] => ADP [cytosol] + H+ [cytosol] + Phosphate [cytosol] + Cu2+ [extracellular space]
   Genes: WP_048646311.1

16. Diacetyl transport out via proton antiport
   H+ [extracellular space] + Diacetyl [cytosol] => H+ [cytosol] + Diacetyl [extracellular space]

17. D-alanine transport via proton symport
   D-Alanine [extracellular space] + H+ [extracellular space] <=> D-Alanine [cytosol] + H+ [cytosol]
   Genes: WP_048646564.1

18. Dextrin transport in via proton symport
   H+ [extracellular space] + Dextrin [extracellular space] => H+ [cytosol] + Dextrin [cytosol]

19. Dipeptide transport via ABC system  cgly
   ATP [cytosol] + H2O [cytosol] + Cys-Gly [extracellular space] => ADP [cytosol] + Cys-Gly [cytosol] + H+ [cytosol] + Phosphate [cytosol]
   Genes: WP_048645356.1 and WP_048646842.1 and WP_048648889.1 and WP_048648914.1

20. Ethanolamine transport inout via proton symport
   Ethanolamine [extracellular space] + H+ [extracellular space] => Ethanolamine [cytosol] + H+ [cytosol]
   Genes: WP_048646940.1

21. Iron (III) transport via ABC system, EC 3.6.3.30
   ATP [cytosol] + H2O [cytosol] + Fe3+ [extracellular space] => ADP [cytosol] + Fe3+ [cytosol] + H+ [cytosol] + Phosphate [cytosol]
   Genes: WP_048645767.1 and WP_048645768.1 and WP_048648059.1

22. Iron  III  dicitrate transport via ABC system
   ATP [cytosol] + H2O [cytosol] + 2 Citrate [extracellular space] + Fe3+ [extracellular space] => ADP [cytosol] + 2 Citrate [cytosol] + Fe3+ [cytosol] + H+ [cytosol] + Phosphate [cytosol]
   Genes: WP_048649159.1 and WP_048649160.1 and WP_082143966.1

23. Folate transport via proton simport
   H+ [extracellular space] + Folate [extracellular space] <=> H+ [cytosol] + Folate [cytosol]

24. D-fructose transport via PEP:Pyr PTS
   Phosphoenolpyruvate [cytosol] + D-Fructose [extracellular space] => D-Fructose 1-phosphate [cytosol] + Pyruvate [cytosol]
   Genes: WP_048645480.1

25. D-galactonate transport via proton symport, reversible
   D-Galactonate [extracellular space] + H+ [extracellular space] <=> D-Galactonate [cytosol] + H+ [cytosol]

26. Galactitol transport via PEP:Pyr PTS
   Phosphoenolpyruvate [cytosol] + Galactitol [extracellular space] => Galactitol 1-phosphate [cytosol] + Pyruvate [cytosol]
   Genes: WP_048648670.1 and WP_048648671.1 and WP_048648672.1

27. D-glucose transport via ABC system, EC 3.6.3.17
   ATP [cytosol] + H2O [cytosol] + D-Glucose [extracellular space] => ADP [cytosol] + D-Glucose [cytosol] + H+ [cytosol] + Phosphate [cytosol]
   Genes: WP_048645660.1 and WP_048645872.1 and WP_048646811.1

28. L-glutamine transport via ABC system, EC 3.6.3.21
   ATP [cytosol] + H2O [cytosol] + L-Glutamine [extracellular space] => ADP [cytosol] + L-Glutamine [cytosol] + H+ [cytosol] + Phosphate [cytosol]
   Genes: WP_048648896.1 and WP_048648897.1 and WP_048648919.1

29. L-glutamate transport via ABC system, EC 3.6.3.21
   ATP [cytosol] + H2O [cytosol] + L-Glutamate [extracellular space] => ADP [cytosol] + L-Glutamate [cytosol] + H+ [cytosol] + Phosphate [cytosol]
   Genes: WP_048644785.1 and WP_048647035.1

30. L glutamate transport via proton symport  reversible
   L-Glutamate [extracellular space] + H+ [extracellular space] <=> L-Glutamate [cytosol] + H+ [cytosol]
   Genes: WP_048648520.1

31. Na+/glutamate symport
   L-Glutamate [extracellular space] + Sodium [extracellular space] => L-Glutamate [cytosol] + Sodium [cytosol]
   Genes: WP_048648520.1

32. Glycine transport via ABC system
   ATP [cytosol] + H2O [cytosol] + Glycine [periplasm] => ADP [cytosol] + Glycine [cytosol] + H+ [cytosol] + Phosphate [cytosol]
   Genes: (WP_048647681.1 and WP_048647682.1 and WP_048647683.1 and WP_048647684.1) or (WP_048645755.1 and WP_048647249.1 and WP_048647251.1 and WP_053086131.1 and WP_087587098.1)

33. Glycine betaine transport via proton symport, reversible
   Glycine betaine [extracellular space] + H+ [extracellular space] <=> Glycine betaine [cytosol] + H+ [cytosol]
   Genes: WP_048645989.1

34. Sn-Glycerol 3-phosphate transport via ABC system, EC 3.6.3.20
   ATP [cytosol] + H2O [cytosol] + Glycerol 3-phosphate [extracellular space] => ADP [cytosol] + Glycerol 3-phosphate [cytosol] + H+ [cytosol] + Phosphate [cytosol]
   Genes: (WP_048645659.1 and WP_048646435.1 and WP_048648578.1) or (WP_048645611.1 and WP_048645612.1 and WP_048645613.1 and WP_087587038.1)

35. Hexadecanoate transport via proton symport
   H+ [periplasm] + Hexadecanoate (n-C16:0) [periplasm] => H+ [cytosol] + Hexadecanoate (n-C16:0) [cytosol]
   Genes: WP_048647303.1

36. Hexanesulfonate transport via ABC system
   ATP [cytosol] + H2O [cytosol] + Hexanesulfonate [extracellular space] => ADP [cytosol] + H+ [cytosol] + Phosphate [cytosol] + Hexanesulfonate [cytosol]

37. Mercury transport
   Hg2+ [extracellular space] <=> Hg2+ [cytosol]

38. L-isoleucine transport via ABC system
   ATP [cytosol] + H2O [cytosol] + L-Isoleucine [extracellular space] => ADP [cytosol] + H+ [cytosol] + L-Isoleucine [cytosol] + Phosphate [cytosol]
   Genes: WP_048646467.1 and WP_048646468.1 and WP_048646469.1 and WP_048646470.1 and WP_048646637.1

39. L-leucine transport via ABC system
   ATP [cytosol] + H2O [cytosol] + L-Leucine [extracellular space] => ADP [cytosol] + H+ [cytosol] + L-Leucine [cytosol] + Phosphate [cytosol]
   Genes: (WP_048644946.1 and WP_048644947.1 and WP_048644948.1 and WP_048644949.1 and WP_082143803.1) or (WP_048646467.1 and WP_048646468.1 and WP_048646469.1 and WP_048646470.1 and WP_048646637.1)

40. L lysine transport out via proton antiport reversible
   L-Lysine [cytosol] + H+ [extracellular space] => H+ [cytosol] + L-Lysine [extracellular space]
   Genes: WP_048647319.1

41. Malate HNa lactate antiporter
   L-Lactate [cytosol] + Sodium [cytosol] + 2 H+ [extracellular space] + L-Malate [extracellular space] => 2 H+ [cytosol] + L-Malate [cytosol] + L-Lactate [extracellular space] + Sodium [extracellular space]
   Genes: WP_048645622.1

42. Maltose transport via ABC system, EC 3.6.3.19
   ATP [cytosol] + H2O [cytosol] + Maltose [extracellular space] => ADP [cytosol] + H+ [cytosol] + Maltose [cytosol] + Phosphate [cytosol]
   Genes: WP_048645660.1 and WP_048645872.1 and WP_048646811.1

43. MALTHPabc
   ATP [cytosol] + H2O [cytosol] + Maltoheptaose [extracellular space] => ADP [cytosol] + H+ [cytosol] + Maltoheptaose [cytosol] + Phosphate [cytosol]
   Genes: WP_048645660.1 and WP_048645872.1 and WP_048646811.1

44. Magnesium transport in/out via permease (no H+)
   Magnesium [extracellular space] => Magnesium [cytosol]
   Genes: WP_048647977.1

45. Manganese transport via ABC system, EC 3.6.3.35
   ATP [cytosol] + H2O [cytosol] + Mn2+ [extracellular space] => ADP [cytosol] + H+ [cytosol] + Mn2+ [cytosol] + Phosphate [cytosol]
   Genes: WP_082143801.1

46. Ammonia ireversible transport (periplasm)
   H+ [periplasm] + Ammonium [periplasm] => H+ [cytosol] + Ammonium [cytosol]
   Genes: WP_048645161.1

47. Pdima translocase
   Phthiocerol dimycocerosate A (Mtb) [cytosol] => Phthiocerol dimycocerosate A (Mtb) [extracellular space]

48. Phosphate transport via ABC system, EC 3.6.3.27
   ATP [cytosol] + H2O [cytosol] + Phosphate [extracellular space] => ADP [cytosol] + H+ [cytosol] + 2 Phosphate [cytosol]
   Genes: WP_048644881.1 or (WP_048644878.1 and WP_048644879.1 and WP_048644880.1 and WP_048644881.1)

49. Phosphate transport in/out via three Na+ symporter
   3 Sodium [extracellular space] + Phosphate [extracellular space] => 3 Sodium [cytosol] + Phosphate [cytosol]
   Genes: WP_048645555.1

50. Putrescine transport via ABC system, EC 3.6.3.31
   ATP [cytosol] + H2O [cytosol] + Putrescine [extracellular space] => ADP [cytosol] + H+ [cytosol] + Phosphate [cytosol] + Putrescine [cytosol]
   Genes: (WP_048645649.1 and WP_048645652.1 and WP_053086179.1 and WP_082143808.1) or (WP_048648688.1 and WP_048648690.1 and WP_048648691.1 and WP_087587156.1)

51. Agmatine/putrescine antiporter (periplasm)
   Putrescine [cytosol] + Agmatine [periplasm] <=> Agmatine [cytosol] + Putrescine [periplasm]

52. D-ribose transport via ABC system, EC 3.6.3.17
   ATP [cytosol] + H2O [cytosol] + D-Ribose [extracellular space] => ADP [cytosol] + H+ [cytosol] + Phosphate [cytosol] + D-Ribose [cytosol]
   Genes: WP_048645660.1 and WP_048645872.1 and WP_048646811.1

53. Riboflavin transport in via proton symport
   H+ [extracellular space] + Riboflavin [extracellular space] => H+ [cytosol] + Riboflavin [cytosol]

54. L-serine transport via ABC system (periplasm)
   ATP [cytosol] + H2O [cytosol] + L-Serine [periplasm] => ADP [cytosol] + H+ [cytosol] + Phosphate [cytosol] + L-Serine [cytosol]
   Genes: WP_048645755.1 and WP_048647249.1 and WP_048647251.1 and WP_053086131.1 and WP_087587098.1

55. Sulfate transport in via proton symport
   H+ [extracellular space] + Sulfate [extracellular space] => H+ [cytosol] + Sulfate [cytosol]
   Genes: WP_048644939.1 or WP_048644989.1

56. Spermidine transport via ABC system, EC 3.6.3.31
   ATP [cytosol] + H2O [cytosol] + Spermidine [extracellular space] => ADP [cytosol] + H+ [cytosol] + Phosphate [cytosol] + Spermidine [cytosol]
   Genes: WP_048645649.1 and WP_048645652.1 and WP_053086179.1 and WP_082143808.1

57. Sulfur diffusion
   Sulfur [extracellular space] <=> Sulfur [cytosol]
   Genes: none (spontaneous)

58. Succinate efflux via proton symport
   H+ [cytosol] + Succinate [cytosol] => H+ [extracellular space] + Succinate [extracellular space]

59. Sucrose ABC transporter (periplasm)
   ATP [cytosol] + H2O [cytosol] + Sucrose [periplasm] => ADP [cytosol] + H+ [cytosol] + Phosphate [cytosol] + Sucrose [cytosol]
   Genes: WP_048647406.1 and WP_048647581.1 and WP_048649340.1 and WP_087587105.1

60. Trehalose  transport via ABC system
   ATP [cytosol] + H2O [cytosol] + Trehalose [extracellular space] => ADP [cytosol] + H+ [cytosol] + Phosphate [cytosol] + Trehalose [cytosol]
   Genes: WP_048645660.1 and WP_048645872.1 and WP_048646811.1

61. L-valine transport via ABC system
   ATP [cytosol] + H2O [cytosol] + L-Valine [extracellular space] => ADP [cytosol] + H+ [cytosol] + Phosphate [cytosol] + L-Valine [cytosol]
   Genes: WP_048646467.1 and WP_048646468.1 and WP_048646469.1 and WP_048646470.1 and WP_048646637.1

62. D-xylose transport via ABC system
   ATP [cytosol] + H2O [cytosol] + D-Xylose [extracellular space] => ADP [cytosol] + H+ [cytosol] + Phosphate [cytosol] + D-Xylose [cytosol]
   Genes: WP_048645660.1 and WP_048645872.1 and WP_048646811.1

63. D-xylose transport in via proton symport
   H+ [extracellular space] + D-Xylose [extracellular space] => H+ [cytosol] + D-Xylose [cytosol]
   Genes: WP_048647992.1

64. Zinc transport via ABC system, EC 3.6.3.5
   ATP [cytosol] + H2O [cytosol] + Zinc [extracellular space] => ADP [cytosol] + H+ [cytosol] + Phosphate [cytosol] + Zinc [cytosol]
   Genes: WP_082143801.1

Genes: WP_048646467.1, WP_048646468.1, WP_048646469.1, WP_048646470.1, WP_048646637.1, WP_048645718.1, WP_048646368.1, WP_087587071.1, WP_048648930.1, WP_048648667.1, WP_048646014.1, WP_048646426.1, WP_048646311.1, WP_048646564.1, WP_048645356.1, WP_048646842.1, WP_048648889.1, WP_048648914.1, WP_048646940.1, WP_048645767.1, WP_048645768.1, WP_048648059.1, WP_048649159.1, WP_048649160.1, WP_082143966.1, WP_048645480.1, WP_048648670.1, WP_048648671.1, WP_048648672.1, WP_048645660.1, WP_048645872.1, WP_048646811.1, WP_048648896.1, WP_048648897.1, WP_048648919.1, WP_048644785.1, WP_048647035.1, WP_048648520.1, WP_048647681.1, WP_048647682.1, WP_048647683.1, WP_048647684.1, WP_048645755.1, WP_048647249.1, WP_048647251.1, WP_053086131.1, WP_087587098.1, WP_048645989.1, WP_048645659.1, WP_048646435.1, WP_048648578.1, WP_048645611.1, WP_048645612.1, WP_048645613.1, WP_087587038.1, WP_048647303.1, WP_048644946.1, WP_048644947.1, WP_048644948.1, WP_048644949.1, WP_082143803.1, WP_048647319.1, WP_048645622.1, WP_048647977.1, WP_082143801.1, WP_048645161.1, WP_048644881.1, WP_048644878.1, WP_048644879.1, WP_048644880.1, WP_048645555.1, WP_048645649.1, WP_048645652.1, WP_053086179.1, WP_082143808.1, WP_048648688.1, WP_048648690.1, WP_048648691.1, WP_087587156.1, WP_048644939.1, WP_048644989.1, WP_048647406.1, WP_048647581.1, WP_048649340.1, WP_087587105.1, WP_048647992.1